Organism: Limosilactobacillus secaliphilus. Proteins placed by automatic annotation (unreviewed entries).

Sub-pathway: S-methyl-5-thio-alpha-D-ribose 1-phosphate from S-methyl-5'-thioadenosine (hydrolase route)
Step 1 of 2: adenosylhomocysteine nucleosidase (EC 3.2.2.9). Genes: IV45_GL000322 (A0A0R2I9V3)
  5'-deoxyadenosine + H2O = 5-deoxy-D-ribose + adenine [RHEA:29859]

Pathway: L-methionine biosynthesis via salvage pathway (amino-acid biosynthesis) in Limosilactobacillus secaliphilus.
